Pavir.7NG148900 targets (part 3 of 14)
Panicum virgatum, PlantRegMap

Genes with the motif in their promoter, continued:
Pavir.6KG023200, Pavir.5NG293900, Pavir.7NG333400, Pavir.1NG517600, Pavir.2NG309200, Pavir.1NG471400, Pavir.3KG401700, Pavir.9KG198500, Pavir.7KG113900, Pavir.3KG418000, Pavir.4NG055400, Pavir.J597600, Pavir.2NG290100, Pavir.6KG049400, Pavir.J040300, Pavir.5NG504700, Pavir.1KG009400, Pavir.1KG428200, Pavir.J072500, Pavir.4KG302700, Pavir.7KG420200, Pavir.2KG411800, Pavir.9KG020100, Pavir.5KG433000, Pavir.2KG046100,
Pavir.6KG198300, Pavir.1NG014400, Pavir.5KG426800, Pavir.3NG278600, Pavir.3KG428800, Pavir.6NG314300, Pavir.5KG040200, Pavir.J735700, Pavir.9NG583500, Pavir.8KG308900, Pavir.1NG034800, Pavir.8KG345100, Pavir.5NG446600, Pavir.1KG545100, Pavir.2KG539200, Pavir.9KG114000, Pavir.5KG418300, Pavir.8NG310000, Pavir.4KG145600, Pavir.9KG381300, Pavir.7KG430300, Pavir.9KG073100, Pavir.7NG258400, Pavir.9KG345000, Pavir.7KG082400,
Pavir.5NG612900, Pavir.6KG144100, Pavir.6KG099900, Pavir.2NG627100, Pavir.7NG190200, Pavir.1NG462900, Pavir.3KG532400, Pavir.1KG546500, Pavir.4KG253000, Pavir.1KG453300, Pavir.1NG205700, Pavir.1KG317800, Pavir.8NG007300, Pavir.1KG016300, Pavir.3KG065500, Pavir.3NG123800, Pavir.5NG125200, Pavir.4NG170900, Pavir.5NG051500, Pavir.7NG021000, Pavir.6KG265800, Pavir.1NG078800, Pavir.3NG105000, Pavir.5KG467400, Pavir.5NG627100,
Pavir.1NG562500, Pavir.1KG071700, Pavir.1NG565300, Pavir.8KG156600, Pavir.5KG249700, Pavir.9NG653900, Pavir.5KG281400, Pavir.7NG083700, Pavir.3NG310500, Pavir.1NG227800, Pavir.9KG063500, Pavir.5KG778000, Pavir.9NG361600, Pavir.8NG036900, Pavir.3KG566000, Pavir.9NG269300, Pavir.2NG618000, Pavir.J318700, Pavir.3KG309800, Pavir.7KG062600, Pavir.1KG224100, Pavir.1NG238700, Pavir.4KG330000, Pavir.5NG245800, Pavir.1KG356300,
Pavir.6KG359100, Pavir.2NG076300, Pavir.1NG504000, Pavir.3NG288700, Pavir.5KG499300, Pavir.7NG029600, Pavir.6KG390700, Pavir.J369100, Pavir.9NG445500, Pavir.1KG432500, Pavir.3KG028800, Pavir.6NG250300, Pavir.3KG430800, Pavir.1KG399200, Pavir.5NG379700, Pavir.6KG067700, Pavir.8NG109800, Pavir.3NG233100, Pavir.5NG042800, Pavir.1KG092000, Pavir.2KG561400, Pavir.8KG045800, Pavir.7NG087100, Pavir.5NG032200, Pavir.2KG229000,
Pavir.9NG686700, Pavir.2NG463400, Pavir.J043200, Pavir.4NG140000, Pavir.5KG728900, Pavir.1NG257700, Pavir.1NG023900, Pavir.8KG008800, Pavir.J762000, Pavir.5KG386700, Pavir.6KG273300, Pavir.8KG298300, Pavir.3NG088800, Pavir.9NG315200, Pavir.2KG350700, Pavir.7KG301000, Pavir.9NG407000, Pavir.3NG145600, Pavir.3KG071100, Pavir.4KG030200, Pavir.1KG156800, Pavir.9KG646900, Pavir.9NG351700, Pavir.9KG012200, Pavir.8KG379700,
Pavir.7NG274000, Pavir.6NG096900, Pavir.2KG451800, Pavir.2NG093900, Pavir.7NG441200, Pavir.J780500, Pavir.5NG135100, Pavir.6NG102300, Pavir.5KG147400, Pavir.4KG351500, Pavir.9NG773800, Pavir.1NG161300, Pavir.4KG349000, Pavir.6NG009300, Pavir.9NG715100, Pavir.1KG432800, Pavir.4NG001600, Pavir.5NG591900, Pavir.1KG506900, Pavir.5KG526800, Pavir.7KG172200, Pavir.4KG031700, Pavir.9KG375900, Pavir.6KG198900, Pavir.3KG038000,
Pavir.6KG257000, Pavir.8NG104700, Pavir.6NG154200, Pavir.1KG186700, Pavir.7NG367900, Pavir.5NG551000, Pavir.7KG385300, Pavir.1NG424700, Pavir.9KG281400, Pavir.4KG315900, Pavir.3KG383400, Pavir.4KG344100, Pavir.3NG116900, Pavir.J155700, Pavir.9NG771200, Pavir.4KG021000, Pavir.9KG264500, Pavir.2NG000600, Pavir.8NG021500, Pavir.8KG090200, Pavir.9KG192400, Pavir.1NG081800, Pavir.3KG155200, Pavir.1NG173400, Pavir.4NG038500,
Pavir.5NG114500, Pavir.1NG110500, Pavir.2NG483800, Pavir.2NG019300, Pavir.1KG355200, Pavir.3KG055400, Pavir.1NG013100, Pavir.J668900, Pavir.8NG016600, Pavir.1KG100300, Pavir.7KG420800, Pavir.7KG044200, Pavir.1NG066000, Pavir.8NG128800, Pavir.2KG525800, Pavir.4KG150900, Pavir.9NG759500, Pavir.6KG070200, Pavir.1KG328400, Pavir.9KG573400, Pavir.2KG103000, Pavir.7NG187900, Pavir.8KG184500, Pavir.2KG086100, Pavir.9KG291100,
Pavir.5NG633900, Pavir.5KG035000, Pavir.1KG110100, Pavir.6KG075000, Pavir.J618700, Pavir.3NG212300, Pavir.6NG104700, Pavir.2KG166500, Pavir.1NG446600, Pavir.2KG056200, Pavir.3NG036600, Pavir.5KG620300, Pavir.7KG414600, Pavir.5KG591200, Pavir.J430200, Pavir.7KG032900, Pavir.1KG163900, Pavir.9NG113700, Pavir.5KG562800, Pavir.5NG020900, Pavir.8KG367800, Pavir.J179800, Pavir.2NG521200, Pavir.2NG102800, Pavir.2NG304500,
Pavir.9NG044700, Pavir.5KG590500, Pavir.5NG286100, Pavir.7KG186900, Pavir.8KG375300, Pavir.J417200, Pavir.1KG396300, Pavir.2KG357100, Pavir.2KG121500, Pavir.7NG044600, Pavir.9KG455000, Pavir.2KG098700, Pavir.9KG484400, Pavir.5NG463600, Pavir.3NG263500, Pavir.8NG016200, Pavir.2NG533100, Pavir.8KG028300, Pavir.5NG113800, Pavir.1KG174200, Pavir.6NG204900, Pavir.5KG686900, Pavir.5NG558200, Pavir.1KG191000, Pavir.7KG360100,
Pavir.J402200, Pavir.5KG081600, Pavir.5KG053700, Pavir.7NG158200, Pavir.3KG189800, Pavir.2NG088600, Pavir.9NG689700, Pavir.9KG594600, Pavir.1NG114400, Pavir.2KG051800, Pavir.6KG288100, Pavir.2NG396400, Pavir.9NG288500, Pavir.9KG188100, Pavir.4NG069200, Pavir.1KG450900, Pavir.J753200, Pavir.9KG565900, Pavir.6KG292300, Pavir.8NG112100, Pavir.9NG191700, Pavir.3KG249400, Pavir.5NG384100, Pavir.1KG309700, Pavir.6NG356100,
Pavir.2NG540600, Pavir.5KG754700, Pavir.J627600, Pavir.2KG147100, Pavir.9NG025700, Pavir.7NG285100, Pavir.9KG488800, Pavir.9NG830000, Pavir.8NG222000, Pavir.J746000, Pavir.2NG305700, Pavir.8NG168500, Pavir.5KG097300, Pavir.9KG405700, Pavir.4NG291800, Pavir.7NG028200, Pavir.7NG212100, Pavir.3KG055200, Pavir.J238400, Pavir.1KG221100, Pavir.7KG242300, Pavir.6KG040100, Pavir.4NG306100, Pavir.1NG030900, Pavir.9KG476600,
Pavir.9KG166000, Pavir.8NG010200, Pavir.1KG398500, Pavir.5KG201800, Pavir.J227200, Pavir.2KG082100, Pavir.6KG297400, Pavir.3KG367400, Pavir.2KG300500, Pavir.3KG106800, Pavir.5KG654300, Pavir.J044700, Pavir.2NG556200, Pavir.1NG399500, Pavir.3KG094100, Pavir.2KG214100, Pavir.6NG061800, Pavir.9NG583100, Pavir.1NG295200, Pavir.J739100, Pavir.6NG364200, Pavir.5KG702800, Pavir.J029400, Pavir.J559300, Pavir.9NG710300,
Pavir.2NG323300, Pavir.2KG511500, Pavir.6KG168900, Pavir.J032500, Pavir.5NG481700, Pavir.4KG219700, Pavir.3NG116200, Pavir.2KG459800, Pavir.2KG537200, Pavir.8KG288600, Pavir.5KG637700, Pavir.5NG630800, Pavir.2NG203000, Pavir.7KG036700, Pavir.3NG026800, Pavir.6NG318400, Pavir.4KG312300, Pavir.3KG496100, Pavir.3KG304300, Pavir.4KG330400, Pavir.7NG192200, Pavir.4KG285100, Pavir.2NG620600, Pavir.3KG078200, Pavir.1KG481200,
Pavir.J426800, Pavir.7NG187200, Pavir.6NG299300, Pavir.2NG530100, Pavir.4KG124500, Pavir.3NG119900, Pavir.9NG189800, Pavir.4KG248300, Pavir.8KG186600, Pavir.3NG263800, Pavir.1NG317200, Pavir.1KG091200, Pavir.5KG608700, Pavir.9NG540100, Pavir.4KG129800, Pavir.6NG326400, Pavir.7KG431800, Pavir.6KG038400, Pavir.9NG626500, Pavir.9KG577000, Pavir.9KG607200, Pavir.9NG254900, Pavir.5KG270500, Pavir.9NG416500, Pavir.J534200,
Pavir.8KG245500, Pavir.1KG133500, Pavir.7NG436500, Pavir.J242700, Pavir.2NG304200, Pavir.8KG080700, Pavir.2NG165100, Pavir.2KG241800, Pavir.8NG274400, Pavir.5KG116600, Pavir.3NG228700, Pavir.1KG457400, Pavir.9KG017300, Pavir.8NG230600, Pavir.2KG272700, Pavir.3KG401800, Pavir.9NG316100, Pavir.J251500, Pavir.7NG333100, Pavir.2NG492300, Pavir.9NG844400, Pavir.9KG059000, Pavir.5KG058400, Pavir.1KG091500, Pavir.4NG313800,
Pavir.2KG483800, Pavir.3KG136700, Pavir.3NG126900, Pavir.5NG238100, Pavir.6NG034000, Pavir.9NG162700, Pavir.4NG318300, Pavir.4KG184900, Pavir.2KG469800, Pavir.7NG273200, Pavir.4KG125200, Pavir.9KG101900, Pavir.2NG550600, Pavir.3KG256500, Pavir.6KG380900, Pavir.5NG054300, Pavir.5NG598400, Pavir.4NG076200, Pavir.6NG339800, Pavir.1KG204800, Pavir.4NG147700, Pavir.7NG425300, Pavir.9NG073600, Pavir.7KG128200, Pavir.6NG352100,
Pavir.7KG297200, Pavir.7NG138000, Pavir.9KG612400, Pavir.6KG363900, Pavir.9KG632300, Pavir.1KG019300, Pavir.3KG261400, Pavir.5NG307000, Pavir.6KG365400, Pavir.1NG329700, Pavir.8NG339000, Pavir.1NG167700, Pavir.5KG481800, Pavir.3NG072700, Pavir.J628200, Pavir.5NG617400, Pavir.9KG521200, Pavir.5KG485000, Pavir.4KG077700, Pavir.8KG079500, Pavir.9NG634000, Pavir.1NG438900, Pavir.8NG085300, Pavir.4KG239300, Pavir.5NG326200,
Pavir.4KG403500, Pavir.2NG055000, Pavir.5NG164700, Pavir.3NG289400, Pavir.2NG069600, Pavir.7NG250900, Pavir.1KG292200, Pavir.7KG097000, Pavir.9KG576900, Pavir.8NG202800, Pavir.6KG236500, Pavir.9NG319600, Pavir.7KG166100, Pavir.1NG308700, Pavir.8KG315900, Pavir.4KG042300, Pavir.4KG099500, Pavir.2KG292100, Pavir.2NG409700, Pavir.1NG133100, Pavir.5KG736300, Pavir.J774400, Pavir.4KG083300, Pavir.2KG500300, Pavir.5KG214100,
Pavir.5KG096400, Pavir.4KG214800, Pavir.2NG513000, Pavir.1KG215000, Pavir.1NG477800, Pavir.3NG303400, Pavir.5KG059500, Pavir.4NG323000, Pavir.7NG280300, Pavir.8NG118200, Pavir.5NG469400, Pavir.1KG327900, Pavir.J739600, Pavir.6NG227600, Pavir.4KG366700, Pavir.3NG240700, Pavir.1KG024200, Pavir.3NG019000, Pavir.6KG220400, Pavir.2KG071600, Pavir.2KG312300, Pavir.J066400, Pavir.8NG025800, Pavir.3NG112300, Pavir.9NG382300,
Pavir.8NG167200, Pavir.6KG182700, Pavir.7KG162300, Pavir.2KG341200, Pavir.5NG610700, Pavir.4KG306500, Pavir.3NG050200, Pavir.5KG456200, Pavir.4KG372300, Pavir.5NG291600, Pavir.9NG591000, Pavir.6KG031000, Pavir.5NG300500, Pavir.5NG062400, Pavir.9NG347000, Pavir.1KG135900, Pavir.2NG605000, Pavir.8KG033000, Pavir.9NG242600, Pavir.2NG576000, Pavir.1NG051800, Pavir.9KG574200, Pavir.2KG344500, Pavir.5KG584000, Pavir.4NG019000,
Pavir.6KG016900, Pavir.6KG232800, Pavir.2NG118200, Pavir.8KG332500, Pavir.2KG109000, Pavir.7KG262700, Pavir.J202400, Pavir.2KG499100, Pavir.8KG320000, Pavir.5KG285400, Pavir.9NG803000, Pavir.5NG115300, Pavir.1KG545800, Pavir.5KG547700, Pavir.2NG336800, Pavir.1KG543600, Pavir.7NG242500, Pavir.2NG304700, Pavir.5KG013500, Pavir.1NG276900, Pavir.8KG353900, Pavir.7KG201000, Pavir.J075500, Pavir.5NG535200, Pavir.3NG121200,
Pavir.3NG069200, Pavir.3NG293200, Pavir.1NG439800, Pavir.1NG426000, Pavir.6KG275600, Pavir.6KG335100, Pavir.2KG181100, Pavir.6KG253300, Pavir.2NG416400, Pavir.1NG554600, Pavir.1NG313800, Pavir.4NG346300, Pavir.3KG290700, Pavir.1NG508000, Pavir.8NG127800, Pavir.9NG198300, Pavir.1NG545500, Pavir.3NG258000, Pavir.7NG272600, Pavir.1KG311600, Pavir.5KG671100, Pavir.4KG192600, Pavir.1KG035000, Pavir.6NG137700, Pavir.1KG382400,
Pavir.7KG361000, Pavir.8NG016400, Pavir.9NG593300, Pavir.5KG205400, Pavir.7KG008600, Pavir.5NG240200, Pavir.3KG483100, Pavir.2KG535200, Pavir.7NG389700, Pavir.4NG142800, Pavir.2NG158700, Pavir.9NG776400, Pavir.3KG367300, Pavir.2KG383300, Pavir.3KG288700, Pavir.9KG512400, Pavir.5KG302100, Pavir.7KG394300, Pavir.3KG016600, Pavir.8KG291500, Pavir.8KG012000, Pavir.7NG394700, Pavir.7NG351800, Pavir.2NG242600, Pavir.7KG371900,
Pavir.1KG034400, Pavir.7NG297500, Pavir.5NG397200, Pavir.9KG621700, Pavir.2KG141000, Pavir.8KG278800, Pavir.3KG112400, Pavir.7NG130100, Pavir.2KG136300, Pavir.9KG594300, Pavir.2KG385100, Pavir.9NG452200, Pavir.4NG051700, Pavir.4NG077100, Pavir.4NG203800, Pavir.6KG293800, Pavir.8NG215300, Pavir.1KG183000, Pavir.2NG156100, Pavir.9NG137100, Pavir.4NG254300, Pavir.9KG417100, Pavir.3KG111500, Pavir.2KG424300, Pavir.9KG430900,
Pavir.4KG192700, Pavir.6NG174300, Pavir.5KG336600, Pavir.2NG213600, Pavir.J697700, Pavir.2NG342700, Pavir.6NG205000, Pavir.2NG324400, Pavir.7KG413500, Pavir.1NG500700, Pavir.8NG005700, Pavir.6KG121400, Pavir.6KG250700, Pavir.2NG406700, Pavir.5KG328000, Pavir.6KG254400, Pavir.4NG123000, Pavir.7KG024500, Pavir.5KG068400, Pavir.2NG052100, Pavir.5KG399700, Pavir.5NG088400, Pavir.J546000, Pavir.J608800, Pavir.J168000,
Pavir.8NG259900, Pavir.1NG331500, Pavir.5NG640200, Pavir.5NG444100, Pavir.2KG592900, Pavir.7NG136300, Pavir.3KG171500, Pavir.1NG222900, Pavir.9KG356300, Pavir.4KG404000, Pavir.9NG170200, Pavir.6NG278100, Pavir.7KG278500, Pavir.5KG490400, Pavir.1NG269300, Pavir.7KG101300, Pavir.3KG145400, Pavir.5KG386000, Pavir.2KG473000, Pavir.1KG541300, Pavir.8KG388900, Pavir.1NG329400, Pavir.9KG267800, Pavir.2KG217500, Pavir.2NG044900,
Pavir.9NG839800, Pavir.5NG548900, Pavir.9NG125200, Pavir.6NG064300, Pavir.5KG160400, Pavir.9KG069400, Pavir.8KG241900, Pavir.2NG105600, Pavir.1KG309300, Pavir.3NG216100, Pavir.8KG280700, Pavir.7NG079300, Pavir.4KG177600, Pavir.J505600, Pavir.5KG142900, Pavir.5KG260000, Pavir.2KG563300, Pavir.9KG129300, Pavir.J675400, Pavir.4KG328300, Pavir.5NG194100, Pavir.6KG394100, Pavir.3KG048600, Pavir.2NG172300, Pavir.9KG613100,
Pavir.6KG229300, Pavir.2NG262900, Pavir.2KG386500, Pavir.9KG246500, Pavir.8NG353500, Pavir.1KG412800, Pavir.9NG127000, Pavir.3NG108700, Pavir.J021200, Pavir.9KG639700, Pavir.1NG455900, Pavir.1KG224300, Pavir.6NG342500, Pavir.7NG121500, Pavir.1KG355000, Pavir.5KG705300, Pavir.3KG244800, Pavir.9NG181800, Pavir.8NG176500, Pavir.6KG327200, Pavir.9NG663800, Pavir.3KG566500, Pavir.J523700, Pavir.3KG213900, Pavir.J735000,
Pavir.6KG376500, Pavir.5KG301000, Pavir.7NG124400, Pavir.9NG844500, Pavir.6KG012500, Pavir.1NG285300, Pavir.9NG287400, Pavir.4KG187900, Pavir.5KG015200, Pavir.5NG333800, Pavir.5NG286800, Pavir.9NG561400, Pavir.5KG363500, Pavir.J294500, Pavir.7NG098600, Pavir.9KG099500, Pavir.1NG032000, Pavir.3KG254900, Pavir.5KG600900, Pavir.5NG618400, Pavir.J090100, Pavir.9KG029100, Pavir.2KG047100, Pavir.2NG047500, Pavir.5KG639200,
Pavir.3KG146100, Pavir.2NG079700, Pavir.5KG707700, Pavir.1KG337900, Pavir.8NG060900, Pavir.6KG343500, Pavir.4KG397000, Pavir.4NG215300, Pavir.2NG623700, Pavir.6KG276400, Pavir.5NG309000, Pavir.6NG139200, Pavir.5KG730100, Pavir.J123600, Pavir.2NG264600, Pavir.3NG248600, Pavir.4NG064000, Pavir.2NG575900, Pavir.9KG414500, Pavir.9KG550000, Pavir.8KG000900, Pavir.6KG124700, Pavir.5NG642600, Pavir.5NG073500, Pavir.9NG475100,
Pavir.4NG034800, Pavir.J602700, Pavir.1KG068300, Pavir.2NG191500, Pavir.4NG286800, Pavir.1KG370400, Pavir.4KG261700, Pavir.3NG174900, Pavir.5KG530700, Pavir.J156700, Pavir.9KG656200, Pavir.9NG026900, Pavir.5KG450500, Pavir.2NG064600, Pavir.1KG276600, Pavir.8KG269800, Pavir.J666900, Pavir.4KG375500, Pavir.9KG403900, Pavir.2KG492800, Pavir.1KG203600, Pavir.5NG132100, Pavir.4KG301100, Pavir.6NG065800, Pavir.6KG389900,
Pavir.8KG394600, Pavir.5NG227900, Pavir.9KG565400, Pavir.9NG152700, Pavir.1NG141700, Pavir.J342800, Pavir.7KG320000, Pavir.2KG493000, Pavir.1KG380100, Pavir.4KG046200, Pavir.5NG182600, Pavir.9KG577100, Pavir.2NG536100, Pavir.5KG629000, Pavir.8KG303600, Pavir.J234900, Pavir.6KG326900, Pavir.4NG324500, Pavir.8KG023100, Pavir.1KG221900, Pavir.9KG299900, Pavir.J220300, Pavir.3KG319300, Pavir.4KG391400, Pavir.5KG368700,
Pavir.6KG363000, Pavir.9KG450700, Pavir.9KG565800, Pavir.1NG202300, Pavir.9KG601500, Pavir.5NG622200, Pavir.1NG454300, Pavir.6NG332000, Pavir.6KG090400, Pavir.3NG285500, Pavir.1KG097200, Pavir.6NG011100, Pavir.1NG429300, Pavir.6NG173300, Pavir.4KG381800, Pavir.1NG289000, Pavir.2NG506400, Pavir.9KG038600, Pavir.4KG168800, Pavir.5NG528800, Pavir.3NG016700, Pavir.9KG589900, Pavir.6KG132300, Pavir.2NG544700, Pavir.J279800,
Pavir.9KG635400, Pavir.1KG433900, Pavir.4KG138200, Pavir.9NG364700, Pavir.2NG160800, Pavir.1NG544500, Pavir.9KG431200, Pavir.2NG210200, Pavir.5KG650800, Pavir.9KG002400, Pavir.3NG060300, Pavir.9NG635400, Pavir.8NG199200, Pavir.1KG047800, Pavir.6KG249000, Pavir.6NG099800, Pavir.9NG001600, Pavir.J356400, Pavir.1KG220500, Pavir.5KG501900, Pavir.5KG735000, Pavir.1NG062600, Pavir.9KG114400, Pavir.1KG523300, Pavir.6NG128400,
Pavir.3KG096200, Pavir.6KG305500, Pavir.5KG389000, Pavir.5KG256800, Pavir.8KG373200, Pavir.9KG349100, Pavir.2NG319400, Pavir.4NG208900, Pavir.5KG116500, Pavir.J586200, Pavir.9KG038200, Pavir.3NG052600, Pavir.1KG194600, Pavir.1KG032800, Pavir.6KG020400, Pavir.6KG205600, Pavir.8KG242900, Pavir.6KG294800, Pavir.1KG322000, Pavir.J437300, Pavir.J469300, Pavir.1NG349400, Pavir.5KG627700, Pavir.7NG365500, Pavir.1NG352400,
Pavir.3NG198700, Pavir.2KG046300, Pavir.9NG646500, Pavir.1NG441500, Pavir.8NG303100, Pavir.9KG190200, Pavir.1KG471700, Pavir.3KG435500, Pavir.4KG169900, Pavir.7NG382500, Pavir.9NG704500, Pavir.9KG252700, Pavir.7KG317400, Pavir.8KG121900, Pavir.6KG102100, Pavir.J375900, Pavir.1KG148300, Pavir.7NG203400, Pavir.8NG169400, Pavir.9KG056400, Pavir.6KG238400, Pavir.3KG060000, Pavir.9NG088500, Pavir.1NG353300, Pavir.9KG083000,
Pavir.3KG361200, Pavir.9NG164500, Pavir.1NG028300, Pavir.2KG507000, Pavir.9NG527200, Pavir.8NG295900, Pavir.9NG027500, Pavir.9NG152500, Pavir.9NG048800, Pavir.5KG157000, Pavir.6KG101600, Pavir.4KG093100, Pavir.5NG518600, Pavir.J789400, Pavir.8KG311900, Pavir.2NG360900, Pavir.6KG183000, Pavir.2KG064900, Pavir.8NG223300, Pavir.9KG426900, Pavir.3KG317400, Pavir.5NG421200, Pavir.5KG599400, Pavir.2NG075900, Pavir.J086900,
Pavir.7KG218000, Pavir.8NG043700, Pavir.9KG484300, Pavir.5KG327800, Pavir.9KG652600, Pavir.7KG432700, Pavir.4KG025100, Pavir.9KG187600, Pavir.3KG123200, Pavir.9NG174000, Pavir.9KG515400, Pavir.2KG059900, Pavir.7KG198600, Pavir.9NG307000, Pavir.2NG489400, Pavir.5NG418300, Pavir.3KG016400, Pavir.6KG092000, Pavir.8KG381100, Pavir.7NG348600, Pavir.4NG213500, Pavir.6KG052900, Pavir.2NG423200, Pavir.2KG054200, Pavir.2NG233500,
Pavir.2KG252200, Pavir.5NG339900, Pavir.9NG848800, Pavir.5NG061600, Pavir.7NG244100, Pavir.1NG275600, Pavir.6KG147900, Pavir.5KG449900, Pavir.4KG355200, Pavir.2NG221600, Pavir.1NG220300, Pavir.5NG417400, Pavir.8KG246700, Pavir.1KG256100, Pavir.7NG318800, Pavir.6KG332200, Pavir.8NG124100, Pavir.7KG370600, Pavir.J747700, Pavir.3KG366600, Pavir.4NG192700, Pavir.7NG126800, Pavir.6KG212700, Pavir.3NG163700, Pavir.2NG558700,
Pavir.7NG100800, Pavir.4KG327200, Pavir.9KG333800, Pavir.3KG403300, Pavir.6NG179900, Pavir.7KG127400, Pavir.J461500, Pavir.4KG163300, Pavir.9KG209200, Pavir.2KG365100, Pavir.5NG345200, Pavir.2NG148600, Pavir.2NG294000, Pavir.1NG288000, Pavir.J173600, Pavir.2KG076200, Pavir.4KG247500, Pavir.5NG407500, Pavir.3NG244500, Pavir.6NG085300, Pavir.1NG043000, Pavir.1KG497000, Pavir.1KG532200, Pavir.J319900, Pavir.4KG097100,
Pavir.1KG476000, Pavir.7KG244100, Pavir.8KG197000, Pavir.5NG038000, Pavir.6NG161600, Pavir.9KG604500, Pavir.5NG418200, Pavir.2NG090600, Pavir.5KG031600, Pavir.7NG338400, Pavir.9KG595100, Pavir.7KG234500, Pavir.J651200, Pavir.J277000, Pavir.7NG369200, Pavir.1NG011800, Pavir.J108000, Pavir.2KG074700, Pavir.2NG139700, Pavir.8KG245700, Pavir.7KG289100, Pavir.2NG011100, Pavir.5KG449300, Pavir.5KG300100, Pavir.2NG045800,
Pavir.7NG099300, Pavir.6NG104800, Pavir.1NG315900, Pavir.4KG206200, Pavir.9NG176800, Pavir.J631000, Pavir.8KG183000, Pavir.1NG319700, Pavir.1KG203000, Pavir.J590200, Pavir.5NG269100, Pavir.9NG243600, Pavir.5NG240900, Pavir.5KG510000, Pavir.5NG534500, Pavir.8NG348100, Pavir.5NG343600, Pavir.6NG034400, Pavir.5KG493100, Pavir.7KG365000, Pavir.3KG487300, Pavir.5KG194300, Pavir.2KG026100, Pavir.7KG311200, Pavir.9NG547700,
Pavir.7NG399500, Pavir.7KG154500, Pavir.1NG051300, Pavir.J529500, Pavir.3NG197200, Pavir.8KG139100, Pavir.9NG339400, Pavir.8NG050400, Pavir.1KG185700, Pavir.9KG086700, Pavir.2KG472700, Pavir.8KG284400, Pavir.9NG268700, Pavir.1KG069400, Pavir.7KG311000, Pavir.2KG311600, Pavir.9NG230100, Pavir.5KG593000, Pavir.8NG305700, Pavir.9KG549900, Pavir.9NG524800, Pavir.J783300, Pavir.5NG469100, Pavir.J110600, Pavir.J240300,
Pavir.6KG257400, Pavir.9NG231200, Pavir.1KG000100, Pavir.6KG255000, Pavir.3KG562700, Pavir.J590700, Pavir.1NG089500, Pavir.6KG289200, Pavir.5KG322200, Pavir.2KG071300, Pavir.8KG126800, Pavir.6KG417800, Pavir.5NG103500, Pavir.3KG307500, Pavir.8KG240600, Pavir.2KG084100, Pavir.9NG366100, Pavir.J666500, Pavir.4KG157200, Pavir.8NG040700, Pavir.4KG238400, Pavir.2NG639900, Pavir.9NG487100, Pavir.7NG020900, Pavir.1KG145600,
Pavir.6KG252500, Pavir.9KG484900, Pavir.7NG061800, Pavir.1NG072700, Pavir.4KG305200, Pavir.2KG012900, Pavir.5NG349200, Pavir.5NG554500, Pavir.5NG573800, Pavir.5KG588600, Pavir.5KG090800, Pavir.4NG104000, Pavir.2NG375500, Pavir.J682600, Pavir.7NG242200, Pavir.J597900, Pavir.2KG349600, Pavir.J289100, Pavir.1NG288200, Pavir.3KG446800, Pavir.8KG288700, Pavir.7KG305500, Pavir.5KG668200, Pavir.7NG321800, Pavir.4KG150700,
Pavir.9NG411000, Pavir.9KG593900, Pavir.9NG395400, Pavir.5NG587500, Pavir.5NG598200, Pavir.6KG028200, Pavir.9NG785800, Pavir.J613900, Pavir.2KG134000, Pavir.9KG137400, Pavir.2NG197900, Pavir.3KG357700, Pavir.9NG531400, Pavir.6KG233800, Pavir.9KG567500, Pavir.2NG013500, Pavir.3NG185400, Pavir.9NG444300, Pavir.J502400, Pavir.9KG478800, Pavir.8NG218900, Pavir.J322400, Pavir.7NG198800, Pavir.8KG044700, Pavir.1NG054400,
Pavir.1KG446300, Pavir.3KG158900, Pavir.3NG264000, Pavir.9NG307700, Pavir.5KG732500, Pavir.7KG218600, Pavir.6KG208800, Pavir.J586500, Pavir.J295800, Pavir.2NG464700, Pavir.7NG144200, Pavir.7NG097100, Pavir.6NG215700, Pavir.J381800, Pavir.3NG283400, Pavir.5KG637500, Pavir.2KG210800, Pavir.7NG107700, Pavir.J755200, Pavir.2KG009100, Pavir.6KG248000, Pavir.2KG215100, Pavir.9KG449800, Pavir.6NG307600, Pavir.5KG716100,
Pavir.8KG240900, Pavir.2NG491700, Pavir.9NG279700, Pavir.J102500, Pavir.1KG474400, Pavir.3NG235200, Pavir.J160500, Pavir.2NG647900, Pavir.J756300, Pavir.3NG115700, Pavir.5KG633000, Pavir.1KG040300, Pavir.5NG468500, Pavir.2NG413400, Pavir.5KG560900, Pavir.2KG506700, Pavir.2KG559800, Pavir.5KG170300, Pavir.6NG302100, Pavir.1KG383300, Pavir.5KG500600, Pavir.7NG265600, Pavir.9KG118400, Pavir.8KG210900, Pavir.7KG121500,
Pavir.8KG396700, Pavir.6NG247300, Pavir.7NG097600, Pavir.5KG069100, Pavir.4KG009100, Pavir.6NG357900, Pavir.3NG133600, Pavir.9KG415400, Pavir.2KG006800, Pavir.3KG564000, Pavir.9KG474700, Pavir.3NG026400, Pavir.1NG186400, Pavir.9NG398200, Pavir.3KG050600, Pavir.9NG649000, Pavir.5KG559300, Pavir.6NG292200, Pavir.9NG310000, Pavir.J429900, Pavir.6KG241900, Pavir.3KG349000, Pavir.3KG103900, Pavir.8KG386600, Pavir.8KG080900,
Pavir.1KG297800, Pavir.9NG260700, Pavir.7KG209500, Pavir.J047500, Pavir.2NG093200, Pavir.5KG305400, Pavir.3KG179000, Pavir.2NG461500, Pavir.1NG552500, Pavir.3NG064200, Pavir.3NG087500, Pavir.1KG425000, Pavir.1KG033600, Pavir.7KG402500, Pavir.8KG182300, Pavir.5NG599100, Pavir.8KG054600, Pavir.2KG152700, Pavir.9NG731500, Pavir.2NG295500, Pavir.2NG040700, Pavir.3NG088900, Pavir.2KG590000, Pavir.8NG017700, Pavir.4NG305200,
Pavir.7NG373700, Pavir.9NG339200, Pavir.5NG392400, Pavir.8KG045900, Pavir.8NG017800, Pavir.5NG573200, Pavir.4NG202800, Pavir.5KG152000, Pavir.9NG517200, Pavir.9NG418900, Pavir.1KG415300, Pavir.9NG194200, Pavir.J086300, Pavir.1KG288400, Pavir.3KG538900, Pavir.5KG732000, Pavir.1KG505600, Pavir.5NG012900, Pavir.6KG211800, Pavir.4NG086000, Pavir.5KG223400, Pavir.1KG026900, Pavir.J094200, Pavir.5KG240400, Pavir.2KG382900,
Pavir.2NG622000, Pavir.7NG173900, Pavir.2KG201600, Pavir.5KG083800, Pavir.3KG060300, Pavir.6KG158700, Pavir.3KG281800, Pavir.3KG242100, Pavir.6NG115000, Pavir.J515700, Pavir.3KG117000, Pavir.7KG161200, Pavir.J435100, Pavir.2NG634800, Pavir.5KG297000, Pavir.9NG301800, Pavir.8KG127200, Pavir.6NG052200, Pavir.1KG210000, Pavir.3KG021300, Pavir.5KG173200, Pavir.3NG328900, Pavir.J307400, Pavir.8NG343000, Pavir.9KG588000,
Pavir.3KG524500, Pavir.2KG488700, Pavir.1NG351400, Pavir.3NG285600, Pavir.5KG058800, Pavir.4NG242900, Pavir.4KG033700, Pavir.7NG356000, Pavir.9KG442100, Pavir.1NG257400, Pavir.3NG021900, Pavir.5NG027900, Pavir.3KG573700, Pavir.7KG241400, Pavir.9KG225200, Pavir.8NG127000, Pavir.9NG299300, Pavir.9NG768700, Pavir.2NG409900, Pavir.7KG430500, Pavir.9KG466400, Pavir.5KG622600, Pavir.2NG614000, Pavir.1KG333900, Pavir.9NG429900,
Pavir.5KG590400, Pavir.9NG394800, Pavir.8KG072800, Pavir.1NG343300, Pavir.6NG195600, Pavir.5KG032800, Pavir.9NG462500, Pavir.6KG076200, Pavir.6NG128900, Pavir.6NG269500, Pavir.9KG052300, Pavir.8KG347200, Pavir.J144800, Pavir.6NG327500, Pavir.5NG178900, Pavir.9NG527700, Pavir.5KG553700, Pavir.3NG099200, Pavir.7NG340500, Pavir.J672800, Pavir.5KG315800, Pavir.3NG308500, Pavir.7NG176700, Pavir.1NG440400, Pavir.7KG122700,
Pavir.5KG174700, Pavir.J547200, Pavir.9NG240000, Pavir.8KG249800, Pavir.7NG121000, Pavir.7KG145500, Pavir.1KG229400, Pavir.3KG279700, Pavir.3NG007700, Pavir.2NG471300, Pavir.6KG116300, Pavir.4KG333900, Pavir.6NG147200, Pavir.2NG395100, Pavir.5NG601000, Pavir.6NG175200, Pavir.1KG209600, Pavir.6NG026000, Pavir.2KG035100, Pavir.6NG052800, Pavir.J401200, Pavir.2NG494900, Pavir.9NG235500, Pavir.3KG326000, Pavir.9NG362900,
Pavir.2NG255900, Pavir.7NG266200, Pavir.5KG076000, Pavir.5NG576200, Pavir.1KG248400, Pavir.1KG261400, Pavir.8KG285200, Pavir.9NG235100, Pavir.3KG056600, Pavir.1KG066400, Pavir.J549400, Pavir.1KG404100, Pavir.1KG081800, Pavir.4NG152900, Pavir.9KG078800, Pavir.1NG340400, Pavir.2KG191600, Pavir.7KG238400, Pavir.9NG540700, Pavir.9NG281300, Pavir.6NG367200, Pavir.J262100, Pavir.3KG528400, Pavir.J286800, Pavir.J148400,
Pavir.5KG155500, Pavir.8KG307600, Pavir.9KG132400, Pavir.2NG470400, Pavir.5KG344300, Pavir.8KG002800, Pavir.2KG186000, Pavir.9KG652300, Pavir.3KG280200, Pavir.1KG253000, Pavir.3KG157800, Pavir.1NG516400, Pavir.2NG285800, Pavir.5NG520500, Pavir.7NG251000, Pavir.8NG245400, Pavir.5KG750400, Pavir.2KG098600, Pavir.2NG497800, Pavir.7KG256600, Pavir.4NG203500, Pavir.1KG538900, Pavir.7KG416000, Pavir.3KG385900, Pavir.8KG269500,
Pavir.3KG467100, Pavir.6NG171500, Pavir.6NG213600, Pavir.7KG240700, Pavir.7KG093700, Pavir.2NG369600, Pavir.6NG205700, Pavir.8NG285000, Pavir.J536500, Pavir.1NG189300, Pavir.8NG267700, Pavir.3NG045200, Pavir.7NG274100, Pavir.7NG395600, Pavir.6KG286500, Pavir.3NG231400, Pavir.8KG311600, Pavir.1NG153500, Pavir.9NG654500, Pavir.2NG451900, Pavir.4KG349700, Pavir.8KG034000, Pavir.J065000, Pavir.J132700, Pavir.3NG055600,
Pavir.7NG236400, Pavir.J274200, Pavir.5NG046400, Pavir.2KG494200, Pavir.7KG185900, Pavir.2KG524900, Pavir.2KG108200, Pavir.1NG424500, Pavir.1KG265700, Pavir.2NG379100, Pavir.5KG582500, Pavir.4NG267600, Pavir.9NG739600, Pavir.9NG209800, Pavir.6KG150000, Pavir.J260900, Pavir.3NG037000, Pavir.3KG402500, Pavir.5NG154800, Pavir.6KG324500, Pavir.5NG184700, Pavir.1NG088200, Pavir.3NG108100, Pavir.J770900, Pavir.J095300,
Pavir.5KG176600, Pavir.5NG171200, Pavir.7KG340100, Pavir.1KG128400, Pavir.8NG160500, Pavir.9NG708700, Pavir.5NG332400, Pavir.9NG728100, Pavir.9KG454200, Pavir.5KG235900, Pavir.9NG321900, Pavir.4KG044200, Pavir.8KG164400, Pavir.2NG469200, Pavir.9KG267000, Pavir.9KG319600, Pavir.7NG045400, Pavir.J558200, Pavir.8KG235600, Pavir.2NG240700, Pavir.5KG557400, Pavir.J019000, Pavir.J441500, Pavir.2KG283500, Pavir.1KG199200,
Pavir.5KG476200, Pavir.9KG229400, Pavir.3KG099200, Pavir.J032700, Pavir.1KG264700, Pavir.1NG169700, Pavir.1NG541400, Pavir.2KG567000, Pavir.J368700, Pavir.7KG084800, Pavir.9NG824900, Pavir.7KG191400, Pavir.7KG254800, Pavir.1NG216900, Pavir.6KG178100, Pavir.3NG067500, Pavir.8KG351400, Pavir.7KG326600, Pavir.4KG358800, Pavir.J646100, Pavir.J256000, Pavir.9NG241500, Pavir.2NG408800, Pavir.5KG731600, Pavir.1KG411100,
Pavir.5KG102700, Pavir.6NG279400, Pavir.1NG417600, Pavir.3KG214200, Pavir.8NG109000, Pavir.9NG068300, Pavir.8KG169500, Pavir.6KG300300, Pavir.9NG854900, Pavir.7KG019100, Pavir.9KG222200, Pavir.1NG109100, Pavir.3KG077400, Pavir.3NG258900, Pavir.8KG003000, Pavir.9NG753500, Pavir.9NG833800, Pavir.5KG069400, Pavir.9KG479800, Pavir.7NG004200, Pavir.J726400, Pavir.8NG253400, Pavir.4NG090000, Pavir.2NG027000, Pavir.1KG105000
